A KEGG organism pathway
Organism: Corvus cornix (hooded crow) (Eukaryotes > Animals > Birds > Passeriformes)
Projected from a reference pathway through KEGG orthologs, so not all of it need apply to this organism.

[Reactions]
Morphine (BAN) => Morphine-3-glucuronide. Morphine + UDP-glucuronate <=> Morphine-3-glucuronide + UDP (R08262, EC 2.4.1.17). Catalysed by glucuronosyltransferase: 104694569, 104697142, 104694597.
Morphine (BAN) => Morphine-6-glucuronide. Morphine + UDP-glucuronate <=> Morphine-6-glucuronide + UDP (R08263, EC 2.4.1.17). Catalysed by glucuronosyltransferase: 104694569, 104697142, 104694597.
Codeine (USP) => Codeine-6-glucuronide. UDP-glucuronate + Codeine <=> UDP + Codeine-6-glucuronide (R08261, EC 2.4.1.17). Catalysed by glucuronosyltransferase: 104694569, 104697142, 104694597.
Tamoxifen (INN) => Tamoxifen N-oxide. Tamoxifen + Oxygen + NADPH + H+ <=> Tamoxifen N-oxide + NADP+ + H2O (R08266, EC 1.14.13.8). Catalysed by dimethylaniline monooxygenase (N-oxide forming) / hypotaurine monooxygenase: 104695454, 104695441, 120410393.
Aldophosphamide => 4-Glutathionyl cyclophosphamide. Aldophosphamide + Glutathione <=> 4-Glutathionyl cyclophosphamide + H2O (R08280, EC 2.5.1.18). Catalysed by glutathione S-transferase: 104692563, 104688586, MGST1 (104692268), 104693575, 104693586, 104688765, GSTO1 (104697877), 104693583, 104693569, MGST3 (104695469), 104692439; prostaglandin-H2 D-isomerase / glutathione transferase: HPGDS (104697200); glutathione S-transferase kappa 1: GSTK1 (104687150).
Aldophosphamide => Alcophosphamide. Aldophosphamide + NADH + H+ <=> Alcophosphamide + NAD+ (R08281, EC 1.1.1.1). Catalysed by S-(hydroxymethyl)glutathione dehydrogenase / alcohol dehydrogenase: 104697283; alcohol dehydrogenase 1/7: 104697080, 104697081.
Aldophosphamide => Carboxyphosphamide. Aldophosphamide + NAD+ + H2O <=> Carboxyphosphamide + NADH + H+ (R08282, EC 1.2.1.5). Catalysed by aldehyde dehydrogenase (NAD(P)+): 104692991, 120409613.
Aldophosphamide => Carboxyphosphamide. Aldophosphamide + NADP+ + H2O <=> Carboxyphosphamide + NADPH + H+ (R08283, EC 1.2.1.5). Catalysed by aldehyde dehydrogenase (NAD(P)+): 104692991, 120409613.
2-Phenyl-1,3-propanediol monocarbamate => 3-Carbamoyl-2-phenylpropionaldehyde. 2-Phenyl-1,3-propanediol monocarbamate + NAD+ <=> 3-Carbamoyl-2-phenylpropionaldehyde + NADH + H+ (R08306, EC 1.1.1.1). Catalysed by S-(hydroxymethyl)glutathione dehydrogenase / alcohol dehydrogenase: 104697283; alcohol dehydrogenase 1/7: 104697080, 104697081.
3-Carbamoyl-2-phenylpropionaldehyde => 3-Carbamoyl-2-phenylpropionic acid. 3-Carbamoyl-2-phenylpropionaldehyde + NAD+ + H2O <=> 3-Carbamoyl-2-phenylpropionic acid + NADH + H+ (R08307, EC 1.2.1.5). Catalysed by aldehyde dehydrogenase (NAD(P)+): 104692991, 120409613.
4-Hydroxy-5-phenyltetrahydro-1,3-oxazin-2-one => 5-Phenyl-1,3-oxazinane-2,4-dione. 4-Hydroxy-5-phenyltetrahydro-1,3-oxazin-2-one + NAD+ <=> 5-Phenyl-1,3-oxazinane-2,4-dione + NADH + H+ (R08310, EC 1.1.1.1). Catalysed by S-(hydroxymethyl)glutathione dehydrogenase / alcohol dehydrogenase: 104697283; alcohol dehydrogenase 1/7: 104697080, 104697081.
Didemethylcitalopram => Citalopram aldehyde. Didemethylcitalopram + H2O + Oxygen <=> Citalopram aldehyde + Ammonia + Hydrogen peroxide (R08348, EC 1.4.3.4). Catalysed by monoamine oxidase: 104686235, 104686357.
Citalopram aldehyde => Citalopram propionic acid. Citalopram aldehyde + H2O + Oxygen <=> Citalopram propionic acid + Hydrogen peroxide (R08349, EC 1.2.3.1). Catalysed by aldehyde oxidase: AOX1 (104693769).
Demethylcitalopram => Citalopram aldehyde. Demethylcitalopram + Oxygen + H2O <=> Citalopram aldehyde + Methylamine + Hydrogen peroxide (R08347, EC 1.4.3.4). Catalysed by monoamine oxidase: 104686235, 104686357.
Citalopram (USP/INN) => Citalopram aldehyde. Citalopram + Oxygen + H2O <=> Citalopram aldehyde + Dimethylamine + Hydrogen peroxide (R08346, EC 1.4.3.4). Catalysed by monoamine oxidase: 104686235, 104686357.

The pathway described above: Drug metabolism - cytochrome P450 - Corvus cornix (hooded crow)
KEGG pathway ccw00982
Class: Metabolism > Xenobiotics biodegradation and metabolism
